Organism: Pseudocercospora fuligena. Proteins placed by automatic annotation (unreviewed entries).

Member: gluconokinase (EC 2.7.1.12). Genes: HII31_11407 (A0A8H6VGK8)
  D-gluconate + ATP = 6-phospho-D-gluconate + ADP + H(+) [RHEA:19433]

Pathway: D-gluconate degradation (carbohydrate acid metabolism) in Pseudocercospora fuligena.
